# DNA damage response > nucleotide excision repair (NER) > transcription-coupled nucleotide excision repair (TC-NER) > deubiquitinase (UBP12-13)

Organism: Eragrostis curvula
Source: MapMan bin assignment (PLAZA 5.0)

Genes assigned to this bin (4):
EJB05_01604, EJB05_15031, EJB05_16834, EJB05_27399

Identifier: 14.6.2.3
Parent bin: DNA damage response > nucleotide excision repair (NER) > transcription-coupled nucleotide excision repair (TC-NER)
